Organism: Trametes pubescens. Proteins placed by automatic annotation (unreviewed entries).

Other members. Genes: TRAPUB_13299 (A0A1M2VRF8)

Pathway: 7,8-dihydroneopterin triphosphate biosynthesis (cofactor biosynthesis) in Trametes pubescens.
